L-valine biosynthesis in Pseudodesulfovibrio profundus

Class: Amino-acid biosynthesis. Proteins placed by automatic annotation (unreviewed entries).

Sub-pathway: L-valine from pyruvate
Step 1 of 4: acetolactate synthase (EC 2.2.1.6). Genes: ilvN (DPRO_0664, A0A2C8F4L6), ilvB (DPRO_0665, A0A2C8F583), ilvH (DPRO_0869, A0A2C8F5H6), ilvI (DPRO_0870, A0A2C8F7E7), DPRO_1966 (A0A2C8F8B0)
  2 pyruvate + H(+) = (2S)-2-acetolactate + CO2 [RHEA:25249]
Step 2 of 4: ketol-acid reductoisomerase (NADP(+)) (EC 1.1.1.86); ketol-acid reductoisomerase [NAD(P)(+)] (EC 1.1.1.383). Genes: ilvC (DPRO_0868, A0A2C8F6K1)
  (2R)-2,3-dihydroxy-3-methylbutanoate + NADP(+) = (2S)-2-acetolactate + NADPH + H(+) [RHEA:22068]
  (2R,3R)-2,3-dihydroxy-3-methylpentanoate + NADP(+) = (S)-2-ethyl-2-hydroxy-3-oxobutanoate + NADPH + H(+) [RHEA:13493]
Step 3 of 4: dihydroxy-acid dehydratase (EC 4.2.1.9). Genes: ilvD (DPRO_2593, A0A2C8FBS7)
  (2R)-2,3-dihydroxy-3-methylbutanoate = 3-methyl-2-oxobutanoate + H2O [RHEA:24809]
  (2R,3R)-2,3-dihydroxy-3-methylpentanoate = (S)-3-methyl-2-oxopentanoate + H2O [RHEA:27694]
Step 4 of 4: branched-chain-amino-acid transaminase (EC 2.6.1.42). Genes: ilvE (DPRO_0285, A0A2C8F443)
  L-leucine + 2-oxoglutarate = 4-methyl-2-oxopentanoate + L-glutamate [RHEA:18321]
  L-valine + 2-oxoglutarate = 3-methyl-2-oxobutanoate + L-glutamate [RHEA:24813]
  L-isoleucine + 2-oxoglutarate = (S)-3-methyl-2-oxopentanoate + L-glutamate [RHEA:24801]
